Clusters of the STRING functional association network
Organism: Nicotiana tabacum

Bicarbonate transporter-like, transmembrane domain, and Phosphoglycerate mutase family: LOC107766861, LOC107777469, LOC107814765, LOC107818500, LOC107820889, LOC107824390
ANK repeat: LOC107758926, LOC107758936, LOC107759232, LOC107761279, LOC107762038, LOC107762040, LOC107763657, LOC107763841, LOC107763856, LOC107765272, LOC107771129, LOC107771424, LOC107776556, LOC107777805, LOC107779184, LOC107785932, LOC107786240, LOC107786496, LOC107786940, LOC107788555, LOC107788906, LOC107790077, LOC107790525, LOC107793939, LOC107797434, LOC107800580, LOC107801452, LOC107802390, LOC107803375, LOC107804437, LOC107804736, LOC107805383, LOC107805408, LOC107806668, LOC107806781, LOC107807340, LOC107808902, LOC107809400, LOC107809519, LOC107810402, LOC107813290, LOC107814764, LOC107814980, LOC107819829, LOC107820678, LOC107821291, LOC107823080, LOC107824482, LOC107825892, LOC107826555, LOC107827349, LOC107829437, LOC107832281, LOC107832347, LOC107832685, TIP3, TIP2, ANK1
ANK repeat: LOC107758926, LOC107758936, LOC107759232, LOC107761279, LOC107762038, LOC107762040, LOC107763841, LOC107763856, LOC107765272, LOC107771129, LOC107771424, LOC107776556, LOC107777805, LOC107779184, LOC107785932, LOC107786496, LOC107786940, LOC107788555, LOC107788906, LOC107790077, LOC107790525, LOC107793939, LOC107797434, LOC107800580, LOC107801452, LOC107802390, LOC107803375, LOC107804736, LOC107805383, LOC107805408, LOC107806668, LOC107806781, LOC107807340, LOC107809400, LOC107809519, LOC107810402, LOC107813290, LOC107814980, LOC107819829, LOC107820678, LOC107823080, LOC107824482, LOC107825892, LOC107826555, LOC107827349, LOC107829437, LOC107832281, LOC107832347, TIP3, TIP2, ANK1
ANK repeat: LOC107758926, LOC107758936, LOC107759232, LOC107762038, LOC107762040, LOC107763856, LOC107765272, LOC107771129, LOC107771424, LOC107776556, LOC107777805, LOC107779184, LOC107785932, LOC107786496, LOC107786940, LOC107788555, LOC107788906, LOC107790077, LOC107790525, LOC107793939, LOC107797434, LOC107800580, LOC107801452, LOC107802390, LOC107803375, LOC107804736, LOC107805383, LOC107805408, LOC107806781, LOC107807340, LOC107809400, LOC107809519, LOC107810402, LOC107813290, LOC107814980, LOC107819829, LOC107820678, LOC107823080, LOC107824482, LOC107825892, LOC107829437, LOC107832347, TIP3, TIP2, ANK1
ANK repeat: LOC107758936, LOC107759232, LOC107762038, LOC107762040, LOC107765272, LOC107771129, LOC107776556, LOC107777805, LOC107779184, LOC107785932, LOC107786496, LOC107786940, LOC107788555, LOC107788906, LOC107790077, LOC107790525, LOC107793939, LOC107797434, LOC107800580, LOC107801452, LOC107802390, LOC107803375, LOC107804736, LOC107805383, LOC107805408, LOC107807340, LOC107809400, LOC107809519, LOC107810402, LOC107813290, LOC107819829, LOC107823080, LOC107825892, LOC107829437, LOC107832347, TIP3, TIP2, ANK1
Mixed, incl. Rejection of pollen from other species, and Cell-cell recognition: LOC107762038, LOC107765272, LOC107771129, LOC107776556, LOC107777805, LOC107779184, LOC107785932, LOC107786496, LOC107786940, LOC107788555, LOC107788906, LOC107790077, LOC107797434, LOC107800580, LOC107802390, LOC107803375, LOC107804736, LOC107805383, LOC107807340, LOC107809400, LOC107809519
Mixed, incl. Rejection of pollen from other species, and Cell-cell recognition: LOC107762038, LOC107765272, LOC107776556, LOC107785932, LOC107786496, LOC107786940, LOC107788906, LOC107790077, LOC107797434, LOC107800580, LOC107802390, LOC107803375, LOC107805383, LOC107807340, LOC107809400, LOC107809519
Rejection of pollen from other species, and ANK repeat: LOC107765272, LOC107785932, LOC107786496, LOC107786940, LOC107790077, LOC107797434, LOC107802390, LOC107805383, LOC107807340, LOC107809400, LOC107809519
Mixed, incl. Rejection of pollen from other species, and Ubiquitin interacting motif: LOC107765272, LOC107785932, LOC107790077, LOC107807340, LOC107809519
Mixed, incl. Response to lead ion, and Ubiquitin interacting motif: LOC107771129, LOC107777805, LOC107779184, LOC107788555, LOC107804736
Mixed, incl. Glycolipid binding, and Cell-cell recognition: LOC107759232, LOC107762040, LOC107790525, LOC107793939, LOC107805408, LOC107810402, LOC107813290, LOC107825892, LOC107832347, TIP3, TIP2
Glycolipid binding, and Domain of unknown function: LOC107759232, LOC107793939, LOC107813290, LOC107825892, TIP3, TIP2
Mixed, incl. Cell-cell recognition, and Rejection of pollen from other species: LOC107762040, LOC107790525, LOC107805408, LOC107810402, LOC107832347
KHA, dimerisation domain of potassium ion channel, and Protein phosphatase 1 binding: LOC107761279, LOC107763841, LOC107806668, LOC107826555, LOC107827349, LOC107832281
Mixed, incl. Potassium channel, and Protein phosphatase 1 binding: LOC107764599, LOC107765492, LOC107779848, LOC107781551, LOC107783733, LOC107790944, LOC107793305, LOC107816626, LOC107817424, LOC107828120, LOC107831162
Mixed, incl. Acyl binding, and KHA, dimerisation domain of potassium ion channel: LOC107765492, LOC107779848, LOC107781551, LOC107816626, LOC107817424
N-terminal C2 in EEIG1 and EHBP1 proteins, and PGG domain: LOC107769368, LOC107775034, LOC107776560, LOC107778727, LOC107790749
Mixed, incl. Rejection of pollen from other species, and SOUL haem-binding protein: LOC107764879, LOC107772479, LOC107781066, LOC107782040, LOC107789736, LOC107789735, LOC107808090, LOC107814188, LOC107814939, LOC107819432, LOC107819433, LOC107821167, LOC107827923, LOC107830392, LOC107831151
Rejection of pollen from other species, and Domain of unknown function: LOC107764879, LOC107814939, LOC107819432, LOC107827923, LOC107830392
SOUL haem-binding protein, and Rejection of pollen from other species: LOC107782040, LOC107789736, LOC107789735, LOC107821167, LOC107831151
Zinc finger, RING-type, conserved site, and Peptidyl-threonine dephosphorylation: LOC107773497, LOC107777997, LOC107796169, LOC107812356, LOC107819041
Protein of unknown function DUF2045, and Protein phosphatase 1 binding: LOC107767085, LOC107779277, LOC107786390, LOC107797976, LOC107804745
Nucleosome core, and Histone H3/CENP-A: LOC107760817, LOC107764046, LOC107764049, LOC107764427, LOC107766309, LOC107770854, LOC107771320, LOC107773508, LOC107773604, LOC107775645, LOC107775783, LOC107776555, LOC107777060, LOC107778382, LOC107778300, LOC107778381, LOC107780380, LOC107780253, LOC107783649, LOC107783833, LOC107787303, LOC107790383, LOC107791080, LOC107791458, LOC107793131, LOC107795710, LOC107798425, LOC107798555, LOC107799700, LOC107800855, LOC107800861, LOC107802321, LOC107802329, LOC107804333, LOC107804842, LOC107806409, LOC107807323, LOC107810536, LOC107811222, LOC107814561, LOC107816092, LOC107816201, LOC107817295, LOC107817772, LOC107818200, LOC107818563, LOC107820484, LOC107821538, LOC107824404, LOC107825453, LOC107830072, LOC107832615, NthisH3.1, NtCENH3-2, B34, H3, A34
Nucleosome core, and Histone H3/CENP-A: LOC107760817, LOC107764046, LOC107764427, LOC107766309, LOC107770854, LOC107771320, LOC107773508, LOC107773604, LOC107775645, LOC107775783, LOC107776555, LOC107777060, LOC107778382, LOC107778300, LOC107778381, LOC107780380, LOC107780253, LOC107783649, LOC107783833, LOC107787303, LOC107790383, LOC107793131, LOC107795710, LOC107798425, LOC107798555, LOC107799700, LOC107800855, LOC107800861, LOC107802321, LOC107802329, LOC107804333, LOC107804842, LOC107806409, LOC107810536, LOC107811222, LOC107814561, LOC107816092, LOC107816201, LOC107817772, LOC107818563, LOC107820484, LOC107821538, LOC107824404, LOC107825453, LOC107830072, LOC107832615, NthisH3.1, NtCENH3-2, B34, H3, A34
Nucleosome core, and Histone H3/CENP-A: LOC107760817, LOC107764046, LOC107764427, LOC107766309, LOC107771320, LOC107773508, LOC107773604, LOC107775645, LOC107775783, LOC107776555, LOC107777060, LOC107778300, LOC107780380, LOC107780253, LOC107783649, LOC107783833, LOC107787303, LOC107793131, LOC107795710, LOC107798425, LOC107798555, LOC107800855, LOC107800861, LOC107802321, LOC107802329, LOC107804333, LOC107804842, LOC107806409, LOC107810536, LOC107811222, LOC107814561, LOC107816092, LOC107816201, LOC107817772, LOC107818563, LOC107820484, LOC107821538, LOC107824404, LOC107825453, LOC107830072, LOC107832615, NthisH3.1, NtCENH3-2, B34, H3
Nucleosome core, and Snf2, ATP coupling domain: LOC107764046, LOC107764427, LOC107766309, LOC107771320, LOC107773508, LOC107773604, LOC107775645, LOC107775783, LOC107776555, LOC107777060, LOC107778300, LOC107780253, LOC107793131, LOC107795710, LOC107798425, LOC107798555, LOC107800855, LOC107800861, LOC107802321, LOC107804333, LOC107804842, LOC107806409, LOC107810536, LOC107811222, LOC107814561, LOC107816201, LOC107817772, LOC107818563, LOC107821538, LOC107824404, LOC107825453, LOC107830072, LOC107832615, NthisH3.1, NtCENH3-2, B34, H3
Mixed, incl. Histone H3/CENP-A, and Histone H4: LOC107764046, LOC107764427, LOC107766309, LOC107771320, LOC107773508, LOC107773604, LOC107775645, LOC107775783, LOC107777060, LOC107793131, LOC107795710, LOC107798425, LOC107798555, LOC107800861, LOC107802321, LOC107804333, LOC107804842, LOC107806409, LOC107810536, LOC107811222, LOC107816201, LOC107817772, LOC107818563, LOC107821538, LOC107824404, LOC107825453, LOC107832615, NthisH3.1, NtCENH3-2, B34, H3
Histone H3/CENP-A, and Histone H4: LOC107764046, LOC107773508, LOC107775645, LOC107775783, LOC107793131, LOC107798425, LOC107804333, LOC107804842, LOC107810536, LOC107816201, LOC107817772, LOC107821538, NthisH3.1, B34, H3
Histone H3/CENP-A, and Histone H4: LOC107764046, LOC107773508, LOC107775645, LOC107775783, LOC107793131, LOC107804333, LOC107810536, LOC107816201, LOC107821538, NthisH3.1
Histone H3/CENP-A, and Histone H4: LOC107764046, LOC107804333, LOC107810536, LOC107816201, LOC107821538
Mixed, incl. Snf2, ATP coupling domain, and Histone H4: LOC107764427, LOC107766309, LOC107773604, LOC107777060, LOC107795710, LOC107798555, LOC107800861, LOC107802321, LOC107806409, LOC107811222, LOC107818563, LOC107824404, LOC107825453, LOC107832615, NtCENH3-2
Mixed, incl. Histone H4, and At5g08430-like: LOC107764427, LOC107766309, LOC107795710, LOC107811222, LOC107825453, LOC107832615
Mixed, incl. Histone H4, and Histone 2A: LOC107798555, LOC107800861, LOC107806409, LOC107824404, NtCENH3-2
Transcriptional Regulation by E2F6, and CXC domain: LOC107762027, LOC107762983, LOC107765592, LOC107765790, LOC107769800, LOC107771672, LOC107775759, LOC107777823, LOC107780541, LOC107785352, LOC107788047, LOC107792781, LOC107794471, LOC107797215, LOC107798106, LOC107799430, LOC107799590, LOC107801572, LOC107804934, LOC107806534, LOC107808361, LOC107814089, LOC107822662, LOC107824739, LOC107829159, LOC107830473, LOC107830752, LOC107832290, FIE
PcG protein complex, and Polycomb protein, VEFS-Box: LOC107762027, LOC107762983, LOC107765790, LOC107769800, LOC107771672, LOC107775759, LOC107777823, LOC107780541, LOC107785352, LOC107788047, LOC107794471, LOC107797215, LOC107798106, LOC107799590, LOC107801572, LOC107804934, LOC107806534, LOC107814089, LOC107822662, LOC107824739, LOC107829159, LOC107832290, FIE
Mixed, incl. CXC domain, and Polycomb protein, VEFS-Box: LOC107762027, LOC107762983, LOC107769800, LOC107771672, LOC107775759, LOC107785352, LOC107788047, LOC107794471, LOC107797215, LOC107799590, LOC107801572, LOC107804934, LOC107806534, LOC107822662, LOC107824739, LOC107829159, FIE
Mixed, incl. CXC domain, and Polycomb protein, VEFS-Box: LOC107771672, LOC107775759, LOC107785352, LOC107788047, LOC107794471, LOC107799590, LOC107801572, LOC107806534, LOC107824739, LOC107829159, FIE
Mixed, incl. VEFS-Box of polycomb protein, and CXC domain: LOC107785352, LOC107788047, LOC107794471, LOC107801572, LOC107806534
Mixed, incl. Polycomb protein, VEFS-Box, and CXC domain: LOC107775759, LOC107799590, LOC107824739, LOC107829159, FIE
Mixed, incl. Set1C/COMPASS complex, and Bromo adjacent homology (BAH) domain: LOC107759203, LOC107760035, LOC107762118, LOC107765517, LOC107767178, LOC107774153, LOC107774417, LOC107777647, LOC107779021, LOC107779766, LOC107781085, LOC107781691, LOC107781895, LOC107792107, LOC107792888, LOC107794505, LOC107799314, LOC107800485, LOC107801645, LOC107801896, LOC107806795, LOC107808907, LOC107811301, LOC107811513, LOC107813074, LOC107814847, LOC107817105, LOC107818263, LOC107818311, LOC107818313, LOC107818605, LOC107818607, LOC107819192, LOC107823726, LOC107826560, LOC107827136, LOC107828284, LOC107828636, LOC107828915, LOC107829363, LOC107829830, LOC107829975, LOC107832330
